Growth and developmental processes

Organism: Aegilops tauschii
Source: Plant Reactome R-ATA-9030769; GO: developmental process (GO:0032502)

Inferred computationally, by protein orthology, from the curated rice pathway; names of forms and residue numbers follow that pathway's proteins.

Contains the pathways:
- Reproductive structure development
- Vegetative structure development

Members (sub-pathways included) (213): AET1Gv20245200, AET1Gv20293500, AET1Gv20508400, AET1Gv20514800, AET1Gv20591800, AET1Gv20601800, AET1Gv20939400, AET1Gv20987500, AET1Gv21039300, AET1Gv21049900, AET2Gv20055500, AET2Gv20189400, AET2Gv20196400, AET2Gv20403100, AET2Gv20490800, AET2Gv20573300, AET2Gv20590100, AET2Gv20648900, AET2Gv20738900, AET2Gv20810400, AET2Gv20977200, AET2Gv21082200, AET2Gv21093800, AET2Gv21097100, AET2Gv21132900, AET2Gv21195400, AET2Gv21286200, AET3Gv20237600, AET3Gv20255500, AET3Gv20295400, AET3Gv20351100, AET3Gv20393900, AET3Gv20607000, AET3Gv20647200, AET3Gv20662800, AET3Gv20689200, AET3Gv20827000, AET3Gv20885800, AET3Gv20955400, AET4Gv20092700, AET4Gv20165300, AET4Gv20248700, AET4Gv20350900, AET4Gv20492900, AET4Gv20560300, AET4Gv20688600, AET4Gv20730000, AET4Gv20774400, AET5Gv20256600, AET5Gv20370900, AET5Gv20437800, AET5Gv20448300, AET5Gv20622300, AET5Gv20654300, AET5Gv20926700, AET5Gv21178500, AET6Gv20172700, AET6Gv20179200, AET6Gv20257800, AET6Gv20453300, AET6Gv20580900, AET6Gv20721800, AET6Gv20729700, AET6Gv20777000, AET6Gv20859000, AET6Gv20957400, AET7Gv20039700, AET7Gv20326100, AET7Gv20370300, AET7Gv20370400, AET7Gv20388900, AET7Gv20535700, AET7Gv20647700, AET7Gv20718600, AET7Gv20754400, AET7Gv20855800, AET7Gv20890900, AET7Gv21005000, AET7Gv21007600, AET7Gv21098100, AET7Gv21123700, AET7Gv21320400, LOC109731696, LOC109732118, LOC109733325, LOC109733394, LOC109733602, LOC109734020, LOC109734676, LOC109734748, LOC109734987, LOC109735073, LOC109735098, LOC109735794, LOC109735913, LOC109736339, LOC109737444, LOC109737665, LOC109737680, LOC109738267, LOC109738710, LOC109739506, LOC109739803, LOC109739992, LOC109739994, LOC109740150, LOC109740460, LOC109742266, LOC109742440, LOC109742535, LOC109742857, LOC109743299, LOC109743335, LOC109743388, LOC109743390, LOC109743596, LOC109744534, LOC109744557, LOC109745585, LOC109745797, LOC109745860, LOC109746266, LOC109746326, LOC109746507, LOC109746713, LOC109747184, LOC109747778, LOC109747941, LOC109748846, LOC109749140, LOC109749804, LOC109750029, LOC109750615, LOC109750731, LOC109751871, LOC109751937, LOC109754139, LOC109754908, LOC109754911, LOC109757004, LOC109757377, LOC109757438, LOC109757439, LOC109757933, LOC109758443, LOC109760168, LOC109760833, LOC109761134, LOC109761437, LOC109762037, LOC109762317, LOC109763414, LOC109764276, LOC109764333, LOC109764527, LOC109764915, LOC109765492, LOC109765956, LOC109766071, LOC109766718, LOC109767007, LOC109767440, LOC109767943, LOC109770216, LOC109770358, LOC109770500, LOC109770501, LOC109770537, LOC109770895, LOC109771040, LOC109771733, LOC109771737, LOC109772007, LOC109772994, LOC109773316, LOC109773389, LOC109773411, LOC109773706, LOC109773819, LOC109774156, LOC109774163, LOC109774533, LOC109774926, LOC109775123, LOC109775145, LOC109776239, LOC109776545, LOC109777065, LOC109777209, LOC109778611, LOC109780703, LOC109780815, LOC109781144, LOC109781869, LOC109782628, LOC109782653, LOC109782676, LOC109782951, LOC109783781, LOC109783840, LOC109784095, LOC109784128, LOC109784392, LOC109784526, LOC109785108, LOC109785872, LOC109785977, LOC109786394, LOC109787095, LOC109787379, LOC109787436, LOC109787542, LOC123497412